Organism: Photobacterium andalusiense. Proteins placed by automatic annotation (unreviewed entries).

Sub-pathway: carbamoyl phosphate from L-arginine
Step 1 of 2: arginine deiminase (EC 3.5.3.6). Genes: arcA_2 (PAND9192_03320, A0A1Y6MMK0)
  L-arginine + H2O = L-citrulline + NH4(+) [RHEA:19597]

Pathway: L-arginine degradation via ADI pathway (amino-acid degradation) in Photobacterium andalusiense.
